Clusters of the STRING functional association network
Organism: Sphaceloma murrayae

AP-2 adaptor complex, and AP-1/2/4 complex subunit beta: CAC42_3262 (AP-2 complex subunit alpha); CAC42_4302 (AP-2 complex subunit mu); CAC42_5396 (Adaptin ear-binding coat-associated protein 2); CAC42_336 (AP complex subunit sigma); CAC42_1576 (AP complex subunit beta)
Mixed, incl. Nuclear pore, and PhoD-like phosphatase: CAC42_6598 (Uncharacterized protein); CAC42_1410 (Uncharacterized protein); CAC42_1646 (Uncharacterized protein); CAC42_2078 (Exportin-1); CAC42_793 (APPLE domain-containing protein); CAC42_4188 (Uncharacterized protein); CAC42_4396 (Uncharacterized protein); CAC42_4221 (CFEM domain-containing protein); CAC42_101 (Oxysterol-binding 1); CAC42_6319 (Uncharacterized protein); CAC42_88 (Peptidase S59 domain-containing protein); CAC42_124 (Nucleoporin nup184); CAC42_80 (ATP-dependent RNA helicase dbp5); CAC42_7254 (WSC domain-containing protein 2); CAC42_7037 (GTP-binding nuclear protein); CAC42_8090 (Ran GTPase-activating protein 1); CAC42_3143 (WW domain-containing protein); CAC42_3034 (RanBD1 domain-containing protein); CAC42_3163 (NTF2 domain-containing protein); CAC42_3910 (NUP214 domain-containing protein); CAC42_3981 (Uncharacterized protein); CAC42_6169 (Uncharacterized protein); CAC42_6294 (Uncharacterized protein); CAC42_5436 (Nucleoporin nup189); CAC42_6059 (Uncharacterized protein); CAC42_2427 (Uncharacterized protein); CAC42_7311 (Uncharacterized protein); CAC42_7376 (Uncharacterized protein); CAC42_7686 (Nuclear pore complex protein); CAC42_7828 (WD_REPEATS_REGION domain-containing protein); CAC42_7832 (Nucleoporin NUP120); CAC42_7948 (Uncharacterized protein); CAC42_7955 (Nup54 domain-containing protein); CAC42_7840 (Tetratricopeptide repeat protein 1); CAC42_5893 (Uncharacterized protein); CAC42_2756 (5'-3' exoribonuclease 2); CAC42_2691 (Meiotically up-regulated protein 87 protein); CAC42_2785 (Uncharacterized protein); CAC42_2858 (Uncharacterized protein); CAC42_2794 (Uncharacterized protein); CAC42_3506 (TPR_MLP1_2 domain-containing protein); CAC42_1232 (Uncharacterized protein); CAC42_945 (Nsp1_C domain-containing protein); CAC42_1617 (Nucleoporin SEH1)
AP-type membrane coat adaptor complex, and trans-Golgi Network Vesicle Budding: CAC42_1411 (Glycosidase); CAC42_6582 (Uncharacterized protein); CAC42_6826 (ADP-ribosylation factor 6); CAC42_4116 (AP complex subunit sigma); CAC42_4353 (Uncharacterized protein); CAC42_130 (AP-1 complex subunit gamma); CAC42_86 (AP complex subunit sigma); CAC42_4981 (Uncharacterized protein); CAC42_3099 (GPI-anchored CFEM domain protein); CAC42_3963 (MHD domain-containing protein); CAC42_3578 (Uncharacterized protein); CAC42_6193 (Cell division control protein 25); CAC42_5304 (Adaptin_N domain-containing protein); CAC42_5347 (Uncharacterized protein); CAC42_1898 (Uncharacterized protein); CAC42_2460 (Glyco_trans_2-like domain-containing protein); CAC42_7929 (ADP-ribosylation factor 1); CAC42_5844 (Ubiquitin-conjugating enzyme E2-18 kDa); CAC42_5949 (AP-3 complex subunit delta); CAC42_2948 (AP complex subunit beta); CAC42_3437 (MHD domain-containing protein); CAC42_3545 (UBA domain-containing protein 7); CAC42_372 (Interferon-induced GTP-binding protein Mx2); CAC42_1567 (Acyl-protein thioesterase 1)
AP-type membrane coat adaptor complex, and trans-Golgi Network Vesicle Budding: CAC42_6582 (Uncharacterized protein); CAC42_6826 (ADP-ribosylation factor 6); CAC42_4116 (AP complex subunit sigma); CAC42_4353 (Uncharacterized protein); CAC42_130 (AP-1 complex subunit gamma); CAC42_86 (AP complex subunit sigma); CAC42_4981 (Uncharacterized protein); CAC42_3099 (GPI-anchored CFEM domain protein); CAC42_3963 (MHD domain-containing protein); CAC42_3578 (Uncharacterized protein); CAC42_6193 (Cell division control protein 25); CAC42_5304 (Adaptin_N domain-containing protein); CAC42_5347 (Uncharacterized protein); CAC42_1898 (Uncharacterized protein); CAC42_7929 (ADP-ribosylation factor 1); CAC42_5949 (AP-3 complex subunit delta); CAC42_2948 (AP complex subunit beta); CAC42_3437 (MHD domain-containing protein); CAC42_3545 (UBA domain-containing protein 7)
AP-type membrane coat adaptor complex, and ARF-like small GTPases: CAC42_6582 (Uncharacterized protein); CAC42_4116 (AP complex subunit sigma); CAC42_130 (AP-1 complex subunit gamma); CAC42_86 (AP complex subunit sigma); CAC42_3099 (GPI-anchored CFEM domain protein); CAC42_3963 (MHD domain-containing protein); CAC42_6193 (Cell division control protein 25); CAC42_5304 (Adaptin_N domain-containing protein); CAC42_5347 (Uncharacterized protein); CAC42_7929 (ADP-ribosylation factor 1); CAC42_5949 (AP-3 complex subunit delta); CAC42_2948 (AP complex subunit beta); CAC42_3437 (MHD domain-containing protein); CAC42_3545 (UBA domain-containing protein 7)
AP-1 adaptor complex, and ARF-like small GTPases: CAC42_130 (AP-1 complex subunit gamma); CAC42_86 (AP complex subunit sigma); CAC42_6193 (Cell division control protein 25); CAC42_7929 (ADP-ribosylation factor 1); CAC42_3437 (MHD domain-containing protein); CAC42_3545 (UBA domain-containing protein 7)
AP-3 adaptor complex, and Clathrin adaptor, mu subunit: CAC42_4116 (AP complex subunit sigma); CAC42_3099 (GPI-anchored CFEM domain protein); CAC42_3963 (MHD domain-containing protein); CAC42_5304 (Adaptin_N domain-containing protein); CAC42_5347 (Uncharacterized protein); CAC42_5949 (AP-3 complex subunit delta)
Mixed, incl. Nuclear pore, and PhoD-like phosphatase: CAC42_6598 (Uncharacterized protein); CAC42_1646 (Uncharacterized protein); CAC42_2078 (Exportin-1); CAC42_793 (APPLE domain-containing protein); CAC42_4188 (Uncharacterized protein); CAC42_4396 (Uncharacterized protein); CAC42_4221 (CFEM domain-containing protein); CAC42_6319 (Uncharacterized protein); CAC42_88 (Peptidase S59 domain-containing protein); CAC42_124 (Nucleoporin nup184); CAC42_80 (ATP-dependent RNA helicase dbp5); CAC42_7037 (GTP-binding nuclear protein); CAC42_8090 (Ran GTPase-activating protein 1); CAC42_3143 (WW domain-containing protein); CAC42_3034 (RanBD1 domain-containing protein); CAC42_3163 (NTF2 domain-containing protein); CAC42_3910 (NUP214 domain-containing protein); CAC42_3981 (Uncharacterized protein); CAC42_6294 (Uncharacterized protein); CAC42_5436 (Nucleoporin nup189); CAC42_6059 (Uncharacterized protein); CAC42_2427 (Uncharacterized protein); CAC42_7311 (Uncharacterized protein); CAC42_7376 (Uncharacterized protein); CAC42_7686 (Nuclear pore complex protein); CAC42_7828 (WD_REPEATS_REGION domain-containing protein); CAC42_7832 (Nucleoporin NUP120); CAC42_7955 (Nup54 domain-containing protein); CAC42_7840 (Tetratricopeptide repeat protein 1); CAC42_5893 (Uncharacterized protein); CAC42_2756 (5'-3' exoribonuclease 2); CAC42_2691 (Meiotically up-regulated protein 87 protein); CAC42_2785 (Uncharacterized protein); CAC42_2858 (Uncharacterized protein); CAC42_2794 (Uncharacterized protein); CAC42_3506 (TPR_MLP1_2 domain-containing protein); CAC42_1232 (Uncharacterized protein); CAC42_945 (Nsp1_C domain-containing protein); CAC42_1617 (Nucleoporin SEH1)
Phox homology, and Retromer complex: CAC42_1371 (Vacuolar protein sorting-associated protein vps5); CAC42_4276 (Vacuolar protein sorting-associated protein 35); CAC42_7126 (Sorting nexin-41); CAC42_3913 (Sorting nexin-4); CAC42_3904 (TBC1 domain family member 5); CAC42_5049 (Sortilin); CAC42_2472 (PX domain-containing protein); CAC42_7350 (Uncharacterized protein); CAC42_7536 (Sorting nexin-3); CAC42_7720 (Vacuolar protein sorting-associated protein 26); CAC42_1483 (Vacuolar protein sorting-associated protein 29); CAC42_5612 (Uncharacterized protein)
Mixed, incl. Vps5 C terminal like, and Mannose binding: CAC42_1371 (Vacuolar protein sorting-associated protein vps5); CAC42_7126 (Sorting nexin-41); CAC42_3913 (Sorting nexin-4); CAC42_5049 (Sortilin); CAC42_7350 (Uncharacterized protein); CAC42_5612 (Uncharacterized protein)
WNT ligand biogenesis and trafficking: CAC42_4276 (Vacuolar protein sorting-associated protein 35); CAC42_3904 (TBC1 domain family member 5); CAC42_7536 (Sorting nexin-3); CAC42_7720 (Vacuolar protein sorting-associated protein 26); CAC42_1483 (Vacuolar protein sorting-associated protein 29)
Mixed, incl. ERMES complex, and Glycosyl hydrolases family 16: CAC42_3292 (Mitochondrial genome maintenance protein mgm101); CAC42_2087 (Glyco_trans_2-like domain-containing protein); CAC42_2088 (GH16 domain-containing protein); CAC42_751 (Beta-glucanase); MMM1 (Maintenance of mitochondrial morphology protein 1); CAC42_7990 (Dynamin-related protein DNM1); CAC42_4450 (Uncharacterized protein); CAC42_4817 (Mitochondria fission 1 protein); CAC42_7159 (Peroxisomal membrane protein PEX17); CAC42_3042 (Transmembrane GTPase fzo1); CAC42_7156 (Peptidase_M48 domain-containing protein); CAC42_7601 (Glyco_trans_2-like domain-containing protein); CAC42_6166 (Mitochondrial division protein 1); CAC42_7602 (GH16 domain-containing protein); MDM12 (Mitochondrial distribution and morphology protein 12); CAC42_6037 (Beta-glucanase); CAC42_2391 (Protein msp1, mitochondrial); CAC42_2499 (Beta-glucanase); MDM10 (Mitochondrial distribution and morphology protein 10); MDM34 (Mitochondrial distribution and morphology protein 34); CAC42_5813 (ZZ-type zinc finger-containing protein); CAC42_3450 (Mitochondrial fusion and transport protein ugo1); CAC42_3487 (Vacuolar protein sorting-associated protein 1)
Mixed, incl. ERMES complex, and Dynamin-type guanine nucleotide-binding (G) domain: CAC42_3292 (Mitochondrial genome maintenance protein mgm101); MMM1 (Maintenance of mitochondrial morphology protein 1); CAC42_7990 (Dynamin-related protein DNM1); CAC42_4817 (Mitochondria fission 1 protein); CAC42_3042 (Transmembrane GTPase fzo1); CAC42_7156 (Peptidase_M48 domain-containing protein); CAC42_6166 (Mitochondrial division protein 1); MDM12 (Mitochondrial distribution and morphology protein 12); CAC42_2391 (Protein msp1, mitochondrial); MDM10 (Mitochondrial distribution and morphology protein 10); MDM34 (Mitochondrial distribution and morphology protein 34); CAC42_5813 (ZZ-type zinc finger-containing protein); CAC42_3450 (Mitochondrial fusion and transport protein ugo1); CAC42_3487 (Vacuolar protein sorting-associated protein 1)
Nuclear pore, and Nuclear Envelope Breakdown: CAC42_6598 (Uncharacterized protein); CAC42_1646 (Uncharacterized protein); CAC42_2078 (Exportin-1); CAC42_793 (APPLE domain-containing protein); CAC42_4188 (Uncharacterized protein); CAC42_4221 (CFEM domain-containing protein); CAC42_6319 (Uncharacterized protein); CAC42_88 (Peptidase S59 domain-containing protein); CAC42_124 (Nucleoporin nup184); CAC42_80 (ATP-dependent RNA helicase dbp5); CAC42_7037 (GTP-binding nuclear protein); CAC42_8090 (Ran GTPase-activating protein 1); CAC42_3034 (RanBD1 domain-containing protein); CAC42_3163 (NTF2 domain-containing protein); CAC42_3910 (NUP214 domain-containing protein); CAC42_6294 (Uncharacterized protein); CAC42_5436 (Nucleoporin nup189); CAC42_2427 (Uncharacterized protein); CAC42_7376 (Uncharacterized protein); CAC42_7686 (Nuclear pore complex protein); CAC42_7828 (WD_REPEATS_REGION domain-containing protein); CAC42_7832 (Nucleoporin NUP120); CAC42_7955 (Nup54 domain-containing protein); CAC42_7840 (Tetratricopeptide repeat protein 1); CAC42_5893 (Uncharacterized protein); CAC42_2756 (5'-3' exoribonuclease 2); CAC42_2691 (Meiotically up-regulated protein 87 protein); CAC42_2785 (Uncharacterized protein); CAC42_2858 (Uncharacterized protein); CAC42_2794 (Uncharacterized protein); CAC42_3506 (TPR_MLP1_2 domain-containing protein); CAC42_1232 (Uncharacterized protein); CAC42_945 (Nsp1_C domain-containing protein); CAC42_1617 (Nucleoporin SEH1)
Mitochondrial fission, and Regulation of Apoptosis: CAC42_7990 (Dynamin-related protein DNM1); CAC42_4817 (Mitochondria fission 1 protein); CAC42_3042 (Transmembrane GTPase fzo1); CAC42_7156 (Peptidase_M48 domain-containing protein); CAC42_6166 (Mitochondrial division protein 1); CAC42_2391 (Protein msp1, mitochondrial); CAC42_5813 (ZZ-type zinc finger-containing protein)
ERMES complex: MMM1 (Maintenance of mitochondrial morphology protein 1); MDM12 (Mitochondrial distribution and morphology protein 12); MDM10 (Mitochondrial distribution and morphology protein 10); MDM34 (Mitochondrial distribution and morphology protein 34); CAC42_3487 (Vacuolar protein sorting-associated protein 1)
Activation of immune response, and Glycosyl transferase family group 2: CAC42_2087 (Glyco_trans_2-like domain-containing protein); CAC42_2088 (GH16 domain-containing protein); CAC42_4450 (Uncharacterized protein); CAC42_7159 (Peroxisomal membrane protein PEX17); CAC42_7601 (Glyco_trans_2-like domain-containing protein); CAC42_7602 (GH16 domain-containing protein)
Nuclear pore, and SUMOylation of nuclear envelope proteins: CAC42_6598 (Uncharacterized protein); CAC42_1646 (Uncharacterized protein); CAC42_2078 (Exportin-1); CAC42_4188 (Uncharacterized protein); CAC42_6319 (Uncharacterized protein); CAC42_88 (Peptidase S59 domain-containing protein); CAC42_124 (Nucleoporin nup184); CAC42_80 (ATP-dependent RNA helicase dbp5); CAC42_7037 (GTP-binding nuclear protein); CAC42_8090 (Ran GTPase-activating protein 1); CAC42_3034 (RanBD1 domain-containing protein); CAC42_3910 (NUP214 domain-containing protein); CAC42_6294 (Uncharacterized protein); CAC42_5436 (Nucleoporin nup189); CAC42_2427 (Uncharacterized protein); CAC42_7376 (Uncharacterized protein); CAC42_7686 (Nuclear pore complex protein); CAC42_7828 (WD_REPEATS_REGION domain-containing protein); CAC42_7832 (Nucleoporin NUP120); CAC42_7955 (Nup54 domain-containing protein); CAC42_7840 (Tetratricopeptide repeat protein 1); CAC42_2756 (5'-3' exoribonuclease 2); CAC42_2691 (Meiotically up-regulated protein 87 protein); CAC42_2785 (Uncharacterized protein); CAC42_2794 (Uncharacterized protein); CAC42_3506 (TPR_MLP1_2 domain-containing protein); CAC42_1232 (Uncharacterized protein); CAC42_945 (Nsp1_C domain-containing protein); CAC42_1617 (Nucleoporin SEH1)
Synthesis of PIPs at the Golgi membrane, and Phosphatidylinositol monophosphate phosphatase activity: CAC42_6787 (Protein EFR3); CAC42_2643 (PIPK domain-containing protein); CAC42_3747 (Ras-related protein Rab-11B); CAC42_720 (Uncharacterized protein); CAC42_729 (Inositol polyphosphate 5-phosphatase OCRL-1); CAC42_4420 (Myotubularin phosphatase domain-containing protein); CAC42_272 (IPPc domain-containing protein); CAC42_4959 (PI3K/PI4K domain-containing protein); CAC42_6938 (Inositol-1,4,5-trisphosphate 5-phosphatase 1); CAC42_7151 (Uncharacterized protein); CAC42_3130 (Uncharacterized protein); CAC42_5179 (Polyphosphoinositide phosphatase); CAC42_5865 (IPPc domain-containing protein); CAC42_343 (Uncharacterized protein); CAC42_2958 (Vacuolar protein sorting-associated protein 74); CAC42_2876 (Phosphoinositide phospholipase C); CAC42_384 (SAC domain-containing protein); CAC42_401 (1-phosphatidylinositol 3-phosphate 5-kinase fab1)
Mixed, incl. Synthesis of IP3 and IP4 in the cytosol, and 1-phosphatidylinositol 4-kinase activity: CAC42_6787 (Protein EFR3); CAC42_3747 (Ras-related protein Rab-11B); CAC42_720 (Uncharacterized protein); CAC42_729 (Inositol polyphosphate 5-phosphatase OCRL-1); CAC42_272 (IPPc domain-containing protein); CAC42_4959 (PI3K/PI4K domain-containing protein); CAC42_7151 (Uncharacterized protein); CAC42_3130 (Uncharacterized protein); CAC42_5865 (IPPc domain-containing protein); CAC42_2958 (Vacuolar protein sorting-associated protein 74); CAC42_2876 (Phosphoinositide phospholipase C); CAC42_384 (SAC domain-containing protein)
Synthesis of IP3 and IP4 in the cytosol, and 1-phosphatidylinositol 4-kinase activity: CAC42_3747 (Ras-related protein Rab-11B); CAC42_729 (Inositol polyphosphate 5-phosphatase OCRL-1); CAC42_4959 (PI3K/PI4K domain-containing protein); CAC42_7151 (Uncharacterized protein); CAC42_5865 (IPPc domain-containing protein); CAC42_2876 (Phosphoinositide phospholipase C)
Structural constituent of nuclear pore, and Sec13/Seh1 family: CAC42_6598 (Uncharacterized protein); CAC42_6319 (Uncharacterized protein); CAC42_88 (Peptidase S59 domain-containing protein); CAC42_124 (Nucleoporin nup184); CAC42_80 (ATP-dependent RNA helicase dbp5); CAC42_6294 (Uncharacterized protein); CAC42_5436 (Nucleoporin nup189); CAC42_2427 (Uncharacterized protein); CAC42_7376 (Uncharacterized protein); CAC42_7686 (Nuclear pore complex protein); CAC42_7828 (WD_REPEATS_REGION domain-containing protein); CAC42_7832 (Nucleoporin NUP120); CAC42_7955 (Nup54 domain-containing protein); CAC42_7840 (Tetratricopeptide repeat protein 1); CAC42_2756 (5'-3' exoribonuclease 2); CAC42_2691 (Meiotically up-regulated protein 87 protein); CAC42_2794 (Uncharacterized protein); CAC42_3506 (TPR_MLP1_2 domain-containing protein); CAC42_945 (Nsp1_C domain-containing protein); CAC42_1617 (Nucleoporin SEH1)
Synthesis of PIPs at the late endosome membrane: CAC42_2643 (PIPK domain-containing protein); CAC42_4420 (Myotubularin phosphatase domain-containing protein); CAC42_6938 (Inositol-1,4,5-trisphosphate 5-phosphatase 1); CAC42_5179 (Polyphosphoinositide phosphatase); CAC42_343 (Uncharacterized protein); CAC42_401 (1-phosphatidylinositol 3-phosphate 5-kinase fab1)
GPN-loop GTPase, and Transcription by RNA polymerase II: CAC42_8258 (Iwr1 domain-containing protein); CAC42_5339 (GPN-loop GTPase 2); CAC42_6090 (GPN-loop GTPase); CAC42_2899 (GPN-loop GTPase 3); CAC42_1096 (Uncharacterized protein)
Structural constituent of nuclear pore: CAC42_6598 (Uncharacterized protein); CAC42_6319 (Uncharacterized protein); CAC42_88 (Peptidase S59 domain-containing protein); CAC42_124 (Nucleoporin nup184); CAC42_5436 (Nucleoporin nup189); CAC42_2427 (Uncharacterized protein); CAC42_7376 (Uncharacterized protein); CAC42_7686 (Nuclear pore complex protein); CAC42_7828 (WD_REPEATS_REGION domain-containing protein); CAC42_7832 (Nucleoporin NUP120); CAC42_7955 (Nup54 domain-containing protein); CAC42_2691 (Meiotically up-regulated protein 87 protein); CAC42_3506 (TPR_MLP1_2 domain-containing protein); CAC42_945 (Nsp1_C domain-containing protein); CAC42_1617 (Nucleoporin SEH1)
Post-chaperonin tubulin folding pathway, and Carbon utilization: CAC42_1699 (TFCD_C domain-containing protein); CAC42_3785 (Uncharacterized protein); CAC42_1972 (Tubulin-specific chaperone E); CAC42_4633 (DUF1713 domain-containing protein); CAC42_7092 (Uncharacterized protein); CAC42_8042 (Uncharacterized protein); CAC42_6262 (Uncharacterized protein); CAC42_302 (Rho-GTPase-activating protein 8); CAC42_2984 (Tubulin-specific chaperone A); CAC42_2842 (Carbonic anhydrase); CAC42_1078 (C-CAP/cofactor C-like domain-containing protein)
Post-chaperonin tubulin folding pathway, and Signal recognition particle receptor beta subunit: CAC42_1699 (TFCD_C domain-containing protein); CAC42_3785 (Uncharacterized protein); CAC42_1972 (Tubulin-specific chaperone E); CAC42_7092 (Uncharacterized protein); CAC42_6262 (Uncharacterized protein); CAC42_2984 (Tubulin-specific chaperone A)
Structural constituent of nuclear pore: CAC42_6598 (Uncharacterized protein); CAC42_6319 (Uncharacterized protein); CAC42_5436 (Nucleoporin nup189); CAC42_2427 (Uncharacterized protein); CAC42_7686 (Nuclear pore complex protein); CAC42_7828 (WD_REPEATS_REGION domain-containing protein); CAC42_7955 (Nup54 domain-containing protein); CAC42_2691 (Meiotically up-regulated protein 87 protein); CAC42_945 (Nsp1_C domain-containing protein); CAC42_1617 (Nucleoporin SEH1)
Mixed, incl. Multivesicular body sorting pathway, and Inflammasomes: CAC42_6743 (Arrestin_C domain-containing protein); CAC42_3832 (Vacuolar protein-sorting-associated protein 25); CAC42_2607 (E3 ubiquitin-protein ligase); CAC42_8145 (Arrestin_N domain-containing protein); CAC42_2211 (Pinin 1); CAC42_2278 (Class E vacuolar protein-sorting machinery protein hse1); CAC42_8152 (RGS domain-containing protein); CAC42_654 (PXA domain-containing protein); CAC42_4268 (Uncharacterized protein); CAC42_6431 (Vacuolar protein-sorting protein BRO1); CAC42_139 (Tumor susceptibility protein 101 protein); CAC42_249 (Uncharacterized protein); CAC42_6430 (Vacuolar protein-sorting-associated protein 36); CAC42_4603 (Uncharacterized protein); CAC42_7192 (Uncharacterized protein); CAC42_8067 (CYSTM domain-containing protein); CAC42_8121 (Vacuolar protein sorting-associated protein IST1); CAC42_3043 (DOA4-independent degradation protein 4); CAC42_3891 (PXA domain protein 1); CAC42_3858 (Alkaline phosphatase D); CAC42_7593 (Alkaline phosphatase D); CAC42_6214 (Uncharacterized protein); CAC42_6239 (Transcriptional activator protein UGA3); CAC42_5115 (pH-response regulator protein palC); CAC42_5300 (Vacuolar protein sorting-associated protein 24); CAC42_5323 (Uncharacterized protein); CAC42_5328 (Uncharacterized protein); CAC42_1858 (Vacuolar-sorting protein snf7); CAC42_2395 (Uncharacterized protein); CAC42_2573 (Arrestin_C domain-containing protein); CAC42_2582 (LDB19 domain-containing protein); CAC42_2520 (Vacuolar-sorting protein SNF8); CAC42_7360 (pH-response regulator protein palA/RIM20); CAC42_7406 (Axial budding pattern protein 2); CAC42_7701 (LDB19 domain-containing protein); CAC42_7709 (Uncharacterized protein); CAC42_5609 (Programmed cell death protein 6); CAC42_5647 (Alkaline phosphatase D); CAC42_5830 (Vacuolar protein sorting-associated protein VTA1); CAC42_2798 (Uncharacterized protein); CAC42_2850 (Charged multivesicular body protein 5); CAC42_2852 (Uncharacterized protein); CAC42_3414 (Charged multivesicular body protein 6); CAC42_3472 (Uncharacterized protein); CAC42_1010 (Uncharacterized protein); CAC42_1032 (Calpain-like protease palB/RIM13); CAC42_1188 (AAA domain-containing protein); CAC42_1206 (Ubiquitin carboxyl-terminal hydrolase 8); CAC42_1271 (AB hydrolase-1 domain-containing protein); CAC42_994 (Vacuolar protein sorting-associated protein 28); CAC42_487 (Vacuolar protein sorting-associated protein 4); CAC42_496 (Uncharacterized protein); CAC42_520 (Vacuolar protein sorting-associated protein 27)
Multivesicular body sorting pathway, and Pyroptosis: CAC42_3832 (Vacuolar protein-sorting-associated protein 25); CAC42_2211 (Pinin 1); CAC42_2278 (Class E vacuolar protein-sorting machinery protein hse1); CAC42_4268 (Uncharacterized protein); CAC42_6431 (Vacuolar protein-sorting protein BRO1); CAC42_139 (Tumor susceptibility protein 101 protein); CAC42_6430 (Vacuolar protein-sorting-associated protein 36); CAC42_4603 (Uncharacterized protein); CAC42_8121 (Vacuolar protein sorting-associated protein IST1); CAC42_3043 (DOA4-independent degradation protein 4); CAC42_5300 (Vacuolar protein sorting-associated protein 24); CAC42_5323 (Uncharacterized protein); CAC42_1858 (Vacuolar-sorting protein snf7); CAC42_2520 (Vacuolar-sorting protein SNF8); CAC42_7360 (pH-response regulator protein palA/RIM20); CAC42_5830 (Vacuolar protein sorting-associated protein VTA1); CAC42_2850 (Charged multivesicular body protein 5); CAC42_2852 (Uncharacterized protein); CAC42_3414 (Charged multivesicular body protein 6); CAC42_1188 (AAA domain-containing protein); CAC42_1206 (Ubiquitin carboxyl-terminal hydrolase 8); CAC42_994 (Vacuolar protein sorting-associated protein 28); CAC42_487 (Vacuolar protein sorting-associated protein 4); CAC42_520 (Vacuolar protein sorting-associated protein 27)
Snf7 family, and MIT domain: CAC42_4268 (Uncharacterized protein); CAC42_8121 (Vacuolar protein sorting-associated protein IST1); CAC42_3043 (DOA4-independent degradation protein 4); CAC42_5300 (Vacuolar protein sorting-associated protein 24); CAC42_5323 (Uncharacterized protein); CAC42_1858 (Vacuolar-sorting protein snf7); CAC42_5830 (Vacuolar protein sorting-associated protein VTA1); CAC42_2850 (Charged multivesicular body protein 5); CAC42_3414 (Charged multivesicular body protein 6); CAC42_487 (Vacuolar protein sorting-associated protein 4)
Snf7 family: CAC42_3043 (DOA4-independent degradation protein 4); CAC42_5300 (Vacuolar protein sorting-associated protein 24); CAC42_1858 (Vacuolar-sorting protein snf7); CAC42_3414 (Charged multivesicular body protein 6); CAC42_487 (Vacuolar protein sorting-associated protein 4)
Structural constituent of nuclear pore: CAC42_6319 (Uncharacterized protein); CAC42_2427 (Uncharacterized protein); CAC42_7955 (Nup54 domain-containing protein); CAC42_2691 (Meiotically up-regulated protein 87 protein); CAC42_945 (Nsp1_C domain-containing protein)
